pyridine nucleotide cycling (plants) in Ectocarpus subulatus
Subsystem of phaeogem Ectocarpus subulatus, a genome-scale metabolic model of Ectocarpus subulatus. It holds 6 reactions and 27 genes.

1. NAD+ phosphohydrolase
   NAD+ + H2O -> AMP + β-nicotinamide D-ribonucleotide + 2 H+  (cytosol)
   Genes: EsuBft4332_2

2. Nicotinamide ribonucleotide phosphohydrolase
   β-nicotinamide D-ribonucleotide + H2O -> 1-(β-D ribofuranosyl)nicotinamide + phosphate  (cytosol)
   Genes: (EsuBft2520_3) or (EsuBft776_13) or (EsuBft298_2) or (EsuBft124_4) or (EsuBft1272_3) or (EsuBft2286_2) or (EsuBft447_17) or (EsuBft329_3) or (EsuBft751_15) or (EsuBft124_5) or (EsuBft447_18) or (EsuBft447_19) or (EsuBft311_2) or (EsuBft124_6) or (EsuBft2520_4) or (EsuBft4521_2)

3. N-Ribosylnicotinamide ribohydrolase
   1-(β-D ribofuranosyl)nicotinamide + H2O -> D-ribofuranose + nicotinamide + H+  (cytosol)
   Genes: EsuBft162_12

4. Nicotinate D-ribonucleotide:pyrophosphate phosphoribosyltransferase
   nicotinate + 5-phospho-α-D-ribose 1-diphosphate + ATP + H2O -> β-nicotinate D-ribonucleotide + diphosphate + ADP + phosphate  (cytosol)
   Genes: (EsuBft755_12) or (EsuBft2430_2)

5. ATP:nicotinamide-nucleotide adenylyltransferase
   β-nicotinate D-ribonucleotide + ATP + H+ -> nicotinate adenine dinucleotide + diphosphate  (cytosol)
   Genes: (EsuBft290_6) or (EsuBft574_6) or (EsuBft682_8)

6. Deamido-NAD+:L-glutamine amido-ligase (AMP-forming)
   ATP + nicotinate adenine dinucleotide + L-glutamine + H2O -> H+ + L-glutamate + AMP + diphosphate + NAD+  (cytosol)
   Genes: (EsuBft128_13 and EsuBft128_15) or (EsuBft128_13) or (EsuBft128_15) or (EsuBft128_14) or (EsuBft128_16)

Genes: EsuBft128_13, EsuBft128_15, EsuBft128_14, EsuBft128_16, EsuBft4332_2, EsuBft290_6, EsuBft574_6, EsuBft682_8, EsuBft755_12, EsuBft2430_2, EsuBft2520_3, EsuBft776_13, EsuBft298_2, EsuBft124_4, EsuBft1272_3, EsuBft2286_2, EsuBft447_17, EsuBft329_3, EsuBft751_15, EsuBft124_5, EsuBft447_18, EsuBft447_19, EsuBft311_2, EsuBft124_6, EsuBft2520_4, EsuBft4521_2, EsuBft162_12